Streptococcus iniae Si 4-21
===========================

Carbohydrate-active enzymes of this genome, by CAZy family (locus or protein name [GenBank protein]).
Taxonomy ID: 1346
Lineage: cellular organisms; Bacteria; Bacillati; Bacillota; Bacilli; Lactobacillales; Streptococcaceae; Streptococcus
Glycoside Hydrolases (GH) in 28 proteins; GlycosylTransferases (GT) in 25 proteins; Polysaccharide Lyases (PL) in 2 proteins; Carbohydrate Esterases (CE) in 2 proteins; Carbohydrate-Binding Modules (CBM) in 9 proteins

GH1
  QYR57_06320 [WNZ89401.1]
  QYR57_01480 [WNZ90211.1]
  QYR57_04875 [WNZ90725.1]
  QYR57_04890 [WNZ90728.1]
GH2
  QYR57_07755 [WNZ89625.1]
GH3
  QYR57_03075 [WNZ90444.1]
GH13
  QYR57_03370 (fragment) [WNZ90491.1]
  QYR57_01270 [WNZ90182.1]
  QYR57_09030 [WNZ89829.1]
GH13+CBM20
  QYR57_03375 (fragment) [WNZ90492.1]
GH18
  QYR57_08620 [WNZ89758.1]
GH23
  QYR57_04700 [WNZ90700.1]
GH25
  QYR57_06040 [WNZ89356.1]
GH30+CBM32
  QYR57_08495 [WNZ89736.1]
GH32
  QYR57_08220 [WNZ89690.1]
GH36
  QYR57_02185 [WNZ90305.1]
GH38
  QYR57_01435 [WNZ90204.1]
GH73
  QYR57_05185 [WNZ89220.1]
  QYR57_08010 [WNZ89659.1]
GH79
  QYR57_03065 [WNZ90443.1]
GH88
  QYR57_00880 [WNZ90119.1]
GH92
  QYR57_01420 [WNZ90201.1]
GH125
  QYR57_01430 [WNZ90203.1]
GHnc
  QYR57_09840 [WNZ89959.1]
GT2
  QYR57_06525 [WNZ89434.1]
  QYR57_05455 (fragment) [WNZ89264.1]
  QYR57_05510 [WNZ89274.1]
  QYR57_05460 (fragment) [WNZ89265.1]
  QYR57_02055 [WNZ90286.1]
  QYR57_03870 [WNZ90788.1]
  QYR57_09115 [WNZ89844.1]
  QYR57_05485 [WNZ89269.1]
  QYR57_02040 [WNZ90283.1]
GT4
  QYR57_02125 (GtfA) [WNZ90294.1]
  QYR57_05515 [WNZ89275.1]
  QYR57_06495 [WNZ89429.1]
  QYR57_03885 [WNZ90568.1]
  QYR57_06490 [WNZ89428.1]
GT8
  QYR57_02060 [WNZ90287.1]
  QYR57_02130 (GtfB) [WNZ90295.1]
GT28
  QYR57_02545 [WNZ90358.1]
GT51
  QYR57_07570 (Pbp1A) [WNZ89593.1]
  QYR57_00550 (Pbp1B) [WNZ90068.1]
GT101+GT2
  QYR57_02050 [WNZ90285.1]
GT113
  QYR57_02045 (fragment) [WNZ90284.1]
GT119
  QYR57_05795 [WNZ89314.1]
GTnc
  QYR57_05490 [WNZ89270.1]
  QYR57_05450 [WNZ89263.1]
PL12
  QYR57_00900 [WNZ90123.1]
CE4
  QYR57_02975 [WNZ90427.1]
CE9
  QYR57_07730 (NagA) [WNZ89620.1]
CBM34+GH13
  QYR57_03365 [WNZ90490.1]
CBM40+GH33
  QYR57_08880 [WNZ89802.1]
CBM41+CBM48+GH13
  QYR57_05675 (PulA) [WNZ89301.1]
CBM48+GH13
  QYR57_05670 (GlgB) [WNZ89300.1]
CBM50
  QYR57_01595 [WNZ90230.1]
CBM70+PL8
  QYR57_00910 [WNZ90125.1]